Target: Dgcr6
Organism: Rattus norvegicus (translated from human by orthology)
Evidence: text mining, prediction, high-throughput screens or automatic expansion of pathway diagrams; not curated as such by hand
Identifier: A0A8I6AQQ6

Text-mined or predicted regulation:
1. E2f4 regulates transcription of Dgcr6 [HTRIdb, PAZAR, DoRothEA confidence D; PMID 17531812]
2. Runx1 regulates transcription of Dgcr6 [PAZAR, DoRothEA confidence D; PMID 20019798]
3. Transcription factors without a cited paper, each regulates transcription of Dgcr6: A0A8I5ZMQ8, Ets1 [ENCODE-proximal, PAZAR, DoRothEA confidence D]; Egr1, Fos, Foxp1, Gata3, Hnf4a, Mitf, Prdm14, Tfap2c, Zfp263 [PAZAR, DoRothEA confidence D]; Myc [RegNetwork, TRED, DoRothEA confidence D]; Nr3c1, Zbtb7a [ENCODE-proximal]